Organism: Macrococcus lamae. Proteins placed by automatic annotation (unreviewed entries).

Sub-pathway: D-glyceraldehyde 3-phosphate and glycerone phosphate from D-glucose
Step 2 of 4: glucose-6-phosphate isomerase (EC 5.3.1.9). Genes: pgi (ERX29_02590, A0A4R6BWY0)
  alpha-D-glucose 6-phosphate = beta-D-fructose 6-phosphate [RHEA:11816]
Step 3 of 4: 6-phosphofructokinase (EC 2.7.1.11). Genes: pfkA (ERX29_06100, A0A4R6BU35)
  beta-D-fructose 6-phosphate + ATP = beta-D-fructose 1,6-bisphosphate + ADP + H(+) [RHEA:16109]
Step 4 of 4: fructose-bisphosphate aldolase (EC 4.1.2.13). Genes: ERX29_06735 (A0A4V3BF82)
  beta-D-fructose 1,6-bisphosphate = D-glyceraldehyde 3-phosphate + dihydroxyacetone phosphate [RHEA:14729]

Sub-pathway: D-glyceraldehyde 3-phosphate from glycerone phosphate
Step 1 of 1: triose-phosphate isomerase (EC 5.3.1.1). Genes: tpiA (ERX29_02935, A0A4R6BWB1)
  D-glyceraldehyde 3-phosphate = dihydroxyacetone phosphate [RHEA:18585]

Sub-pathway: pyruvate from D-glyceraldehyde 3-phosphate
Step 2 of 5: phosphoglycerate kinase (EC 2.7.2.3). Genes: pgk (ERX29_02940, A0A4R6BWJ2)
  (2R)-3-phosphoglycerate + ATP = (2R)-3-phospho-glyceroyl phosphate + ADP [RHEA:14801]
Step 3 of 5: phosphoglycerate mutase (2,3-diphosphoglycerate-dependent) (EC 5.4.2.11); phosphoglycerate mutase (2,3-diphosphoglycerate-independent) (EC 5.4.2.12). Genes: gpmI (ERX29_02930, A0A4V3BF38)
  (2R)-2-phosphoglycerate = (2R)-3-phosphoglycerate [RHEA:15901]
Step 4 of 5: phosphopyruvate hydratase (EC 4.2.1.11). Genes: eno (ERX29_02925, A0A4R6BW60)
  (2R)-2-phosphoglycerate = phosphoenolpyruvate + H2O [RHEA:10164]
Step 5 of 5: pyruvate kinase (EC 2.7.1.40). Genes: pyk (ERX29_06105, A0A4R6BUA2)
  pyruvate + ATP = phosphoenolpyruvate + ADP + H(+) [RHEA:18157]

Pathway: glycolysis (carbohydrate degradation) in Macrococcus lamae.
